# External stimuli response > pathogen > defense mechanisms > systemic acquired resistance (SAR) > regulatory protein (NPR1)

Organism: Salvia bowleyana
Source: MapMan bin assignment (PLAZA 5.0)

Genes assigned to this bin (1):
- SalBow1G3839

Identifier: 26.9.3.1.1
Parent bin: External stimuli response > pathogen > defense mechanisms > systemic acquired resistance (SAR)
